Pathway: Butanoate metabolism - Shewanella livingstonensis
KEGG pathway slj00650
Organism: Shewanella livingstonensis (Prokaryotes > Bacteria > other Gammaproteobacteria > Shewanella)
The steps and any description are KEGG's general ones. This genome's genes are matched to them by orthology.
Class: Metabolism > Carbohydrate metabolism

GABA (gamma-Aminobutyrate) shunt (module M00027, partly present):
1) L-Glutamate => 4-Aminobutanoate. Reaction R00261. No gene is listed for this step.
2) 4-Aminobutanoate <=> Succinate semialdehyde. 4-Aminobutanoate + 2-Oxoglutarate <=> Succinate semialdehyde + L-Glutamate (R01648, EC 2.6.1.19). Catalysed by 4-aminobutyrate aminotransferase / (S)-3-amino-2-methylpropionate transaminase / 5-aminovalerate transaminase: EGC82_17185.
3) Succinate semialdehyde => Succinate. Succinate semialdehyde + NAD+ + H2O <=> Succinate + NADH + H+ (R00713, EC 1.2.1.16). Catalysed by succinate-semialdehyde dehydrogenase / glutarate-semialdehyde dehydrogenase: EGC82_17190. Alternatively: Succinate semialdehyde + NADP+ + H2O <=> Succinate + NADPH + H+ (R00714, EC 1.2.1.16, 1.2.1.79). Catalysed by succinate-semialdehyde dehydrogenase / glutarate-semialdehyde dehydrogenase: EGC82_17190.

Further reactions:
  Acetyl-CoA <=> Acetoacetyl-CoA. 2 Acetyl-CoA <=> CoA + Acetoacetyl-CoA (R00238, EC 2.3.1.16, 2.3.1.9). Catalysed by acetyl-CoA C-acetyltransferase: EGC82_14640, EGC82_10885.
  (S)-3-Hydroxy-3-methylglutaryl-CoA => Acetoacetate + Acetyl-CoA. (S)-3-Hydroxy-3-methylglutaryl-CoA <=> Acetyl-CoA + Acetoacetate (R01360, EC 4.1.3.4). Catalysed by hydroxymethylglutaryl-CoA lyase: EGC82_15560.
  Succinate <=> Fumarate. Quinone + Succinate <=> Hydroquinone + Fumarate (R02164, EC 1.3.5.1). Catalysed by succinate dehydrogenase flavoprotein subunit: EGC82_17960; succinate dehydrogenase flavoprotein subunit: EGC82_09425; succinate dehydrogenase iron-sulfur subunit: EGC82_09430; succinate dehydrogenase cytochrome b subunit: EGC82_09415; succinate dehydrogenase membrane anchor subunit: sdhD (EGC82_09420); succinate dehydrogenase iron-sulfur subunit: EGC82_17965; succinate dehydrogenase subunit C: EGC82_17955.
  Fumarate <=> Succinate. Succinate + 2 Ferricytochrome c <=> Fumarate + 2 Ferrocytochrome c (R13137, EC 1.3.2.4). Catalysed by fumarate reductase (cytochrome): EGC82_20545.
  Pyruvate => Acetyl-CoA. Acetyl-CoA + Formate <=> CoA + Pyruvate (R00212, EC 2.3.1.54). Catalysed by formate C-acetyltransferase: pflB (EGC82_08720).
  Pyruvate => (S)-2-Acetolactate. (S)-2-Acetolactate + CO2 <=> 2 Pyruvate (R00226, EC 2.2.1.6). Catalysed by acetolactate synthase I/II/III large subunit: EGC82_03600, EGC82_13360; acetolactate synthase I/III small subunit: ilvN (EGC82_13365); acetolactate synthase II small subunit: EGC82_03605.
  Butanal => Butanoyl-CoA. Butanal + CoA + NAD+ <=> Butanoyl-CoA + NADH + H+ (R01172, EC 1.2.1.10). Catalysed by acetaldehyde dehydrogenase / alcohol dehydrogenase: EGC82_12055.
  Crotonoyl-CoA => Butanoyl-CoA. Butanoyl-CoA + NAD+ <=> Crotonoyl-CoA + NADH + H+ (R01171, EC 1.3.1.44). Catalysed by enoyl-[acyl-carrier protein] reductase / trans-2-enoyl-CoA reductase (NAD+): EGC82_08205.
  Crotonoyl-CoA <=> (S)-3-Hydroxybutanoyl-CoA. (S)-3-Hydroxybutanoyl-CoA <=> Crotonoyl-CoA + H2O (R03026, EC 4.2.1.17). Catalysed by 3-hydroxyacyl-CoA dehydrogenase / enoyl-CoA hydratase / 3-hydroxybutyryl-CoA epimerase: fadJ (EGC82_15205); 3-hydroxyacyl-CoA dehydrogenase / enoyl-CoA hydratase / 3-hydroxybutyryl-CoA epimerase / enoyl-CoA isomerase: fadB (EGC82_01180).
  (S)-3-Hydroxybutanoyl-CoA <=> Acetoacetyl-CoA. (S)-3-Hydroxybutanoyl-CoA + NAD+ <=> Acetoacetyl-CoA + NADH + H+ (R01975, EC 1.1.1.35). Catalysed by 3-hydroxyacyl-CoA dehydrogenase / enoyl-CoA hydratase / 3-hydroxybutyryl-CoA epimerase: fadJ; 3-hydroxyacyl-CoA dehydrogenase / enoyl-CoA hydratase / 3-hydroxybutyryl-CoA epimerase / enoyl-CoA isomerase: fadB.
  (S)-3-Hydroxybutanoyl-CoA <=> (R)-3-Hydroxybutanoyl-CoA (R03276, EC 5.1.2.3). Catalysed by 3-hydroxyacyl-CoA dehydrogenase / enoyl-CoA hydratase / 3-hydroxybutyryl-CoA epimerase: fadJ; 3-hydroxyacyl-CoA dehydrogenase / enoyl-CoA hydratase / 3-hydroxybutyryl-CoA epimerase / enoyl-CoA isomerase: fadB.
  Glutaconyl-1-CoA => Crotonoyl-CoA. Glutaconyl-1-CoA <=> Crotonoyl-CoA + CO2 (R03028, EC 1.3.8.6, 7.2.4.5). Catalysed by carboxybiotin decarboxylase: EGC82_07040.
  4-Hydroxybutanoic acid <=> Succinate semialdehyde. 4-Hydroxybutanoic acid + NADP+ <=> Succinate semialdehyde + H+ + NADPH (R09281, EC 1.1.1.-). Catalysed by glyoxylate/succinic semialdehyde reductase: EGC82_19685.

Other genes on the map:
  EGC82_15565: CoA transferase subunit
  EGC82_15570: CoA transferase subunit
